Gut microbiome atlas model msp_1078: Pyrimidine metabolism
Organism: unclassified Clostridiales 6 (metagenomic species pangenome msp_1078)
39 reactions.
The model file names no subsystems; reactions are grouped by the subsystem or pathway that their identifiers have in BiGG, VMH, KEGG or MetaCyc, so a group may be only a fragment of its pathway.

- H2O + UDP-glucose -> Glucose-1-phosphate + UMP in the cytosol. UDPglucose pyrophosphohydrolase (EC 3.6.1.8, 3.6.1.9, 3.6.1.45), no gene assigned.
- ATP + UMP <-> ADP + UDP in the cytosol. ATP:nucleoside-phosphate phosphotransferase (EC 2.7.4.4, 2.7.4.14, 2.7.4.22, 2.7.4.-), no gene assigned.
- H2O + UMP -> Phosphate + H+ + Uridine in the cytosol. Uridine 5'-monophosphate phosphohydrolase (EC 3.1.3.5, 3.1.3.5), no gene assigned.
- ATP + Uridine -> ADP + UMP in the cytosol. ATP:uridine 5'-phosphotransferase (EC 2.7.1.48), no gene assigned.
- H+ + Orotidylic acid <-> CO2 + UMP in the cytosol. Orotidine-5'-phosphate carboxy-lyase (EC 4.1.1.23), no gene assigned.
- UTP + Uridine -> UDP + UMP in the cytosol. UTP:uridine 5'-phosphotransferase (EC 2.7.1.48), no gene assigned.
- GTP + Uridine -> GDP + UMP in the cytosol. GTP:uridine 5'-phosphotransferase (EC 2.7.1.48), no gene assigned.
- ITP + Uridine -> IDP + UMP in the cytosol. ITP:uridine 5'-phosphotransferase (EC 2.7.1.48), no gene assigned.
- dGTP + Uridine -> UMP + dGDP in the cytosol. dGTP:uridine 5'-phosphotransferase (EC 2.7.1.48), no gene assigned.
- Uridine + dUTP -> UMP + dUDP in the cytosol. dUTP:uridine 5'-phosphotransferase (EC 2.7.1.48), no gene assigned.
- H2O + CMP -> Phosphate + H+ + Cytidine in the cytosol. Cytidine-5'-monophosphate phosphohydrolase (EC 3.1.3.5, 3.1.3.5), no gene assigned.
- ATP + Cytidine -> ADP + CMP in the cytosol. ATP:cytidine 5'-phosphotransferase (EC 2.7.1.48), no gene assigned.
- UTP + Cytidine -> UDP + CMP in the cytosol. UTP:cytidine 5'-phosphotransferase (EC 2.7.1.48), no gene assigned.
- GTP + Cytidine -> GDP + CMP in the cytosol. GTP:cytidine 5'-phosphotransferase (EC 2.7.1.48), no gene assigned.
- ITP + Cytidine -> CMP + IDP in the cytosol. ITP:cytidine 5'-phosphotransferase (EC 2.7.1.48), no gene assigned.
- H2O + H+ + Cytidine -> NH3 + Uridine in the cytosol. Cytidine aminohydrolase (EC 3.5.4.5), no gene assigned.
- dGTP + Cytidine -> CMP + dGDP in the cytosol. dGTP:cytidine 5'-phosphotransferase (EC 2.7.1.48), no gene assigned.
- dUTP + Cytidine -> CMP + dUDP in the cytosol. dUTP:cytidine 5'-phosphotransferase (EC 2.7.1.48), no gene assigned.
- ATP + CMP <-> ADP + CDP in the cytosol. ATP:CMP phosphotransferase (EC 2.7.4.14), no gene assigned.
- H2O + ATP + L-Glutamine + UTP -> ADP + Phosphate + L-Glutamate + CTP + 2 H+ in the cytosol. UTP:ammonia ligase(ADP-forming) (EC 6.3.4.2), no gene assigned.
- H2O + CTP -> PPi + CMP in the cytosol. CTP pyrophosphohydrolase (EC 3.6.1.8), no gene assigned.
- H2O + UTP -> PPi + UMP in the cytosol. Uridine triphosphate pyrophosphohydrolase (EC 3.6.1.8, 3.6.1.19), no gene assigned.
- L-Aspartate + Carbamoylphosphate -> Phosphate + 2 H+ + N-Carbamoyl-L-aspartate in the cytosol. Carbamoyl-phosphate:L-aspartate carbamoyltransferase (EC 2.1.3.2), no gene assigned.
- H2O + S-Dihydroorotate <-> H+ + N-Carbamoyl-L-aspartate in the cytosol. (S)-Dihydroorotate amidohydrolase (EC 3.5.2.3), no gene assigned.
- PRPP + Orotate -> PPi + Orotidylic acid in the cytosol. Orotidine-5'-phosphate:pyrophosphate phosphoribosyltransferase (EC 2.4.2.10), no gene assigned.
- ATP + dTMP <-> ADP + dTDP in the cytosol. ATP:dTMP phosphotransferase (EC 2.7.4.12, 2.7.4.9), no gene assigned.
- H2O + H+ + Deoxycytidine -> NH3 + Deoxyuridine in the cytosol. Deoxycytidine aminohydrolase (EC 3.5.4.14, 3.5.4.5), no gene assigned.
- ATP + Deoxyuridine -> ADP + dUMP in the cytosol. ATP:deoxyuridine 5'-phosphotransferase (EC 2.7.1.21), no gene assigned.
- H2O + dUMP -> Phosphate + H+ + Deoxyuridine in the cytosol. 5'-nucleotidase (dUMP) (EC 3.1.3.5, 3.1.3.5), no gene assigned.
- Phosphate + H+ + Deoxyuridine <-> Uracil + deoxyribose-1-phosphate in the cytosol. deoxyuridine:orthophosphate 2-deoxy-D-ribosyltransferase (EC 2.4.2.1, 2.4.2.4, 2.4.2.23, 2.4.2.2), no gene assigned.
- Uracil + PRPP -> PPi + UMP in the cytosol. UMP:pyrophosphate phosphoribosyltransferase (EC 2.4.2.9), no gene assigned.
- Uracil + ribose-5-phosphate -> H2O + Pseudouridine 5'-phosphate in the cytosol. Uracil hydro-lyase (adding D-ribose 5-phosphate) (EC 4.2.1.70), no gene assigned.
- ATP + Pseudouridine -> ADP + Pseudouridine 5'-phosphate in the cytosol. ATP:pseudouridine 5'-phosphotransferase (EC 2.7.1.83), no gene assigned.
- H2O + 2',3'-Cyclic UMP -> 3'-UMP in the cytosol. 2',3'-Cyclic UMP 3'-nucleotidohydrolase (EC 3.1.4.16), no gene assigned.
- H2O + 3'-UMP -> Phosphate + H+ + Uridine in the cytosol. Uridine 3'-monophosphate phosphohydrolase (EC 3.1.3.6), no gene assigned.
- H2O + 2',3'-Cyclic CMP -> 3'-CMP in the cytosol. 2',3'-Cyclic CMP 3'-nucleotidohydrolase (EC 3.1.4.16), no gene assigned.
- H2O + 3'-CMP -> Phosphate + H+ + Cytidine in the cytosol. Cytidine 3'-phosphate phosphohydrolase (EC 3.1.3.6), no gene assigned.
- UTP + trdrd -> H2O + dUTP + trdox in the cytosol. Ribonucleotide reductase: UTP (EC 1.17.4.2), no gene assigned.
- NADP + trdrd -> NADPH + H+ + trdox in the cytosol. TRDR (EC 1.6.4.5, 1.8.1.9), no gene assigned.